Lipoic acid metabolism in Bacteroides faecalis
Subsystem of 2447885.3 (emmamglass/ProbioticsAndWomensHealth), a genome-scale metabolic model of Bacteroides faecalis. It holds 3 reactions and 4 genes.
The model file names no subsystems; reactions are grouped by the subsystem or pathway that their identifiers have in BiGG, VMH, KEGG or MetaCyc, so a group may be only a fragment of its pathway.
Identifiers like bdo:EL88_08185 are KEGG genes, often of other species, which seem to stand in for this genome's matching genes.

1. octanoyl-[acp]:protein N6-octanoyltransferase (rxn07580_c), EC 2.3.1.181
   Apoprotein + Octanoyl-ACP <-> Protein N6-(octanoyl)lysine + ACP + H+  (cytosol)
   Genes: bdo:EL88_08185 or pah:Poras_1205 or boa:Bovatus_00528

2. ATP:lipoate adenylyltransferase (rxn15699_c), EC 2.7.7.63
   (R)-Lipoic acid + ATP -> PPi + Lipoyl-AMP  (cytosol)
   Genes: boa:Bovatus_00155

3. rxn07585 (rxn07585_c), EC 2.7.7.63
   Lipoyl-AMP + Apoprotein <-> AMP + 2 H+ + Protein N6-(lipoyl)lysine  (cytosol)
   Genes: boa:Bovatus_00155

Genes: bdo:EL88_08185, pah:Poras_1205, boa:Bovatus_00528, boa:Bovatus_00155